Organism: Rattus norvegicus (translated from human by orthology)
Evidence: text mining, prediction, high-throughput screens or automatic expansion of pathway diagrams; not curated as such by hand

Text-mined or predicted regulation:
1. [this gene product] induces transcription of [this gene product] [ExTRI; PMID 1756720, 6309738]
2. Nkx3-1 induces transcription of [this gene product] [ExTRI; PMID 11375890]
3. Runx1 regulates transcription of [this gene product] [PAZAR, DoRothEA confidence D; PMID 20019798]
4. Tp53 (Cellular tumor antigen p53) induces transcription of [this gene product] [ExTRI, PAZAR, DoRothEA confidence D; PMID 11375890]
5. Transcription factors without a cited paper, each regulates transcription of [this gene product]: A0A8I5ZMQ8, E2f4, Ets1, Foxa1, Gata3, Tal1, Tfap2c [PAZAR, DoRothEA confidence D]; A6HID6, Arid3a, Atf7, Elf5, Foxk2, Hmbox1, Meis2, Smad5, Sox6, Tcf7, Zeb2 [ReMap, DoRothEA confidence D]; Egr1, Sp2 [ENCODE-proximal]; Pknox1 [JASPAR, ReMap, DoRothEA confidence C]

Target: Tbpl1
Identifier: A0A8I6A122